Organism: Medicago truncatula
Source: MapMan bin assignment (PLAZA 5.0)

Genes assigned to this bin (2):
- Medtr4g084110
- Medtr5g014260

MapMan bin: Photosynthesis > photorespiration > glycine decarboxylase complex > lipoamide-containing component H-protein
Identifier: 1.3.4.4
Parent bin: Photosynthesis > photorespiration > glycine decarboxylase complex
